Lactobacillus parakefiri strain JCM 8573 (Tjmoutinho/Lactobacillus): Geraniol degradation
Organism: Lentilactobacillus parakefiri
3 reactions and 1 gene.
The model file names no subsystems; reactions are grouped by the subsystem or pathway that their identifiers have in BiGG, VMH, KEGG or MetaCyc, so a group may be only a fragment of its pathway.

1. rxn07875 (rxn07875_c), EC 1.2.1.-, 1.2.1.86
   H2O + NAD + Geranial ⇌ NADH + 2 H+ + Geranic acid  (cytosol)
   Genes: 152332_._3_._peg_._2539

2. rxn07876 (rxn07876_c), EC 1.2.1.-
   H2O + NAD + (R)-(+)-Citronellal ⇌ NADH + 2 H+ + Citronellate  (cytosol)
   Genes: 152332_._3_._peg_._2539

3. rxn07885 (rxn07885_c), EC 1.2.1.-
   H2O + NAD + (S)-(-)-Citronellal ⇌ NADH + 2 H+ + Citronellate  (cytosol)
   Genes: 152332_._3_._peg_._2539